Teichoic acid biosynthesis - Azospirillum brasilense Az39
KEGG pathway abq00552
Organism: Azospirillum brasilense Az39 (Prokaryotes > Bacteria > Alphaproteobacteria > Azospirillum)
Genes are placed on KEGG's reference pathway by orthology. The organism may not use every step.
Class: Metabolism > Glycan biosynthesis and metabolism

Teichoic acids (TAs) are a class of cell surface glycopolymers found in the cell wall of Gram-positive bacteria. They are anionic polymers consisting of glycerol phosphate (GroP) or ribitol phosphate (RboP) repeat units linked by phosphodiester bonds. There are two types of teichoic acids: wall teichoic acid (WTA), which is attached to peptidoglycan by a disaccharide linkage unit, and lipoteichoic acid (LTA), which is attached to the plasma membrane by the Glc-DAG anchor. The repat units of both WTA and LTA may further be modified by glycosyl residues and/or D-alanine esters, generating structural variations.

Reactions
* di-trans,poly-cis-Undecaprenyl diphosphate => di-trans,poly-cis-Undecaprenyl phosphate. di-trans,poly-cis-Undecaprenyl diphosphate + H2O <=> di-trans,poly-cis-Undecaprenyl phosphate + Orthophosphate (R05627, EC 3.6.1.27). Catalysed by undecaprenyl-diphosphatase: ABAZ39_15570, ABAZ39_25625.
* N-Acetyl-alpha-D-glucosaminyl-diphospho-ditrans,octacis-undecaprenol + UDP-N-acetyl-D-mannosamine => N-Acetyl-beta-D-mannosaminyl-(1->4)-N-acetyl-alpha-D-glucosaminyl-diphospho-ditrans,octacis-undecaprenol. UDP-N-acetyl-D-mannosamine + N-Acetyl-alpha-D-glucosaminyl-diphospho-ditrans,octacis-undecaprenol <=> N-Acetyl-beta-D-mannosaminyl-(1->4)-N-acetyl-alpha-D-glucosaminyl-diphospho-ditrans,octacis-undecaprenol + UDP (R06129, EC 2.4.1.187). Catalysed by N-acetylglucosaminyldiphosphoundecaprenol N-acetyl-beta-D-mannosaminyltransferase: ABAZ39_23820.

Compounds on the reference map, across all species
UDP-N-acetyl-alpha-D-glucosamine; Choline; D-Alanine; CDP-choline; Phosphatidylglycerol; CDP-glycerol; Choline phosphate; 1,2-Diacyl-sn-glycerol; CDP-ribitol; di-trans,poly-cis-Undecaprenyl diphosphate; UDP-2-acetamido-4-dehydro-2,6-dideoxyglucose; di-trans,poly-cis-Undecaprenyl phosphate; N-Acetyl-beta-D-mannosaminyl-(1->4)-N-acetyl-alpha-D-glucosaminyl-diphospho-ditrans,octacis-undecaprenol; UDP-D-glucose; UDP-D-galactose; UDP-N-acetyl-D-glucosamine; UDP-N-acetyl-D-galactosamine; UDP-N-acetyl-D-mannosamine; beta-GlcNAc-P-undecaprenol; N-Acetyl-alpha-D-glucosaminyl-diphospho-ditrans,octacis-undecaprenol; 4-O-[(2R)-1-Glycerophospho]-N-acetyl-beta-D-mannosaminyl-(1->4)-N-acetyl-alpha-D-glucosaminyl-diphospho-ditrans,octacis-undecaprenol; PolyGroP-WTA; alpha-Glycosylated WTA; Und-PP-GlcNAc-ManNAc-GroP-RboP; PolyRboP-WTA; beta-Glycosylated WTA; (Ala)1 (Glc)1 (GlcNAc)1 (Gro)1 (ManNAc)1 (Rib-ol)2 (*)1 (P)3 (PP-Und)1; (GlcNAc)1 (Gro)2 (ManNAc)1 (P)2 (PP-Und)1; (GlcNAc)1 (Gro)2 (ManNAc)1 (Rib-ol)1 (*)1 (P)3 (PP-Und)1; alpha-O-GlcNAcylated WTA; (Ala)1 (GlcNAc)2 (Gro)2 (ManNAc)1 (Rib-ol)1 (*)1 (P)3 (PP-Und)1; beta-O-GlcNAcylated WTA; (Ala)1 (GlcNAc)2 (Gro)2 (ManNAc)1 (Rib-ol)1 (*)1 (P)3 (PP-Und)1; (GlcNAc)2 (Gro)2 (ManNAc)1 (Rib-ol)1 (*)1 (P)3 (PP-Und)1; (Ala)1 (GlcNAc)2 (Gro)2 (ManNAc)1 (Rib-ol)1 (*)1 (P)3 (PP-Und)1; (Ala)1 (Glc)1 (GlcNAc)1 (Gro)2 (ManNAc)1 (*)1 (P)2 (PP-Und)1; beta-Glc-DAG; Glc2-DAG; GroP-Glc2DAG; Polyglycerolphosphate lipoteichoic acid; (DAG)1 (Glc)2 (GlcNAc)1 (Gro)2 (*)1 (P)2; (Ala)1 (DAG)1 (Glc)2 (GlcNAc)1 (Gro)2 (*)1 (P)2; alpha-Glc-DAG; GalGlc-DAG; GroP-Gal-Glc-DAG; Polyglycerolphosphate lipoteichoic acid; Und-P-Gal; (DAG)1 (Gal)2 (Glc)1 (Gro)2 (*)1 (P)2; (Ala)1 (DAG)1 (Gal)2 (Glc)1 (Gro)2 (*)1 (P)2; UDP-AATGal; (FucNAc4N)1 (PP-Und)1; (FucNAc4N)1 (Glc)1 (PP-Und)1; (FucNAc4N)1 (Glc)1 (Rib-ol)1 (P)1 (PP-Und)1; (FucNAc4N)1 (GalNAc)1 (Glc)1 (Rib-ol)1 (P)1 (PP-Und)1; (FucNAc4N)1 (GalNAc)2 (Glc)1 (Rib-ol)1 (P)1 (PP-Und)1; (Cho)1 (FucNAc4N)1 (GalNAc)2 (Glc)1 (Rib-ol)1 (P)2 (PP-Und)1; (Cho)2 (FucNAc4N)1 (GalNAc)2 (Glc)1 (Rib-ol)1 (P)3 (PP-Und)1; (Cho)4 (FucNAc4N)2 (GalNAc)4 (Glc)2 (Rib-ol)2 (*)1 (P)6 (PP-Und)1; (Cho)4 (DAG)1 (FucNAc4N)2 (GalNAc)4 (Glc)3 (Rib-ol)2 (*)1 (P)6

Related pathways
* Glycerolipid metabolism; Terpenoid backbone biosynthesis
